Plantactinospora endophytica JCM 31039
======================================

Carbohydrate-active enzymes of this genome, by CAZy family (locus or protein name [GenBank protein]).
Taxonomy ID: 673535
Lineage: cellular organisms; Bacteria; Bacillati; Actinomycetota; Actinomycetes; Micromonosporales; Micromonosporaceae; Plantactinospora
Glycoside Hydrolases (GH) in 221 proteins; GlycosylTransferases (GT) in 123 proteins; Polysaccharide Lyases (PL) in 23 proteins; Carbohydrate Esterases (CE) in 21 proteins; Auxiliary Activitys (AA) in 7 proteins; Carbohydrate-Binding Modules (CBM) in 135 proteins

GH1
  GCM10030006_097070 (fragment) [BGB16506.1]
  GCM10030006_088080 (fragment) [BGB15607.1]
  GCM10030006_088090 (fragment) [BGB15608.1]
  GCM10030006_054740 [BGB12273.1]
  GCM10030006_103810 (fragment) [BGB17180.1]
  GCM10030006_103800 (fragment) [BGB17179.1]
  GCM10030006_073040 (fragment) [BGB14103.1]
  GCM10030006_073020 (fragment) [BGB14101.1]
  GCM10030006_073030 (fragment) [BGB14102.1]
GH2
  GCM10030006_048460 (fragment) [BGB11645.1]
GH3
  GCM10030006_106790 [BGB17478.1]
  GCM10030006_054920 (fragment) [BGB12291.1]
  GCM10030006_110780 (fragment) [BGB17877.1]
  GCM10030006_102070 (fragment) [BGB17006.1]
  GCM10030006_054930 (fragment) [BGB12292.1]
  GCM10030006_040170 (fragment) [BGB10816.1]
  GCM10030006_002990 (fragment) [BGB07098.1]
  GCM10030006_111020 (fragment) [BGB17901.1]
  GCM10030006_005540 [BGB07353.1]
  GCM10030006_088140 (fragment) [BGB15613.1]
  GCM10030006_003000 (fragment) [BGB07099.1]
  GCM10030006_040180 (fragment) [BGB10817.1]
  GCM10030006_106530 (fragment) [BGB17452.1]
  GCM10030006_047280 (fragment) [BGB11527.1]
  GCM10030006_013450 [BGB08144.1]
  GCM10030006_111030 (fragment) [BGB17902.1]
GH5
  GCM10030006_048480 (fragment) [BGB11647.1]
  GCM10030006_044380 (fragment) [BGB11237.1]
  GCM10030006_070250 (fragment) [BGB13824.1]
  GCM10030006_017850 (fragment) [BGB08584.1]
GH5+CBM2
  GCM10030006_084100 [BGB15209.1]
  GCM10030006_070260 (fragment) [BGB13825.1]
GH6
  GCM10030006_107110 (fragment) [BGB17510.1]
  GCM10030006_094960 (fragment) [BGB16295.1]
GH9
  GCM10030006_017410 (fragment) [BGB08540.1]
GH9+CBM2
  GCM10030006_107620 (fragment) [BGB17561.1]
GH9+CBM3
  GCM10030006_054850 [BGB12284.1]
GH10
  GCM10030006_018980 (fragment) [BGB08697.1]
  GCM10030006_091300 [BGB15929.1]
  GCM10030006_096480 [BGB16447.1]
  GCM10030006_018990 (fragment) [BGB08698.1]
  GCM10030006_068160 (fragment) [BGB13615.1]
  GCM10030006_068170 (fragment) [BGB13616.1]
GH10+CBM13
  GCM10030006_095020 [BGB16301.1]
GH10+CBM2
  GCM10030006_018270 [BGB08626.1]
GH10+CBM9
  GCM10030006_048640 (fragment) [BGB11663.1]
GH11
  GCM10030006_006320 [BGB07431.1]
GH12
  GCM10030006_100470 [BGB16846.1]
  GCM10030006_045400 [BGB11339.1]
  GCM10030006_020190 (fragment) [BGB08818.1]
GH13
  GCM10030006_024760 (fragment) [BGB09275.1]
  GCM10030006_038740 (MalZ) [BGB10673.1]
  GCM10030006_071200 (fragment) [BGB13919.1]
  GCM10030006_038660 (fragment) [BGB10665.1]
  GCM10030006_009840 [BGB07783.1]
  GCM10030006_071220 [BGB13921.1]
  GCM10030006_024750 (fragment) [BGB09274.1]
  GCM10030006_043240 [BGB11123.1]
  GCM10030006_024740 (fragment) [BGB09273.1]
GH13+CBM41+CBM41+CBM48+GH13
  GCM10030006_108820 (fragment) [BGB17681.1]
GH15
  GCM10030006_099670 [BGB16766.1]
  GCM10030006_019040 (fragment) [BGB08703.1]
  GCM10030006_081080 [BGB14907.1]
  GCM10030006_008520 [BGB07651.1]
GH16
  GCM10030006_043200 (fragment) [BGB11119.1]
GH16+CBM13
  GCM10030006_022440 [BGB09043.1]
GH16+CBM6
  GCM10030006_043210 (fragment) [BGB11120.1]
GH18
  GCM10030006_031840 (fragment) [BGB09983.1]
  GCM10030006_113330 (fragment) [BGB18132.1]
  GCM10030006_000650 [BGB06864.1]
  GCM10030006_075860 (fragment) [BGB14385.1]
GH20
  GCM10030006_067860 (fragment) [BGB13585.1]
  GCM10030006_077350 (fragment) [BGB14534.1]
  GCM10030006_004850 (fragment) [BGB07284.1]
  GCM10030006_067850 (fragment) [BGB13584.1]
  GCM10030006_004840 (fragment) [BGB07283.1]
  GCM10030006_067870 (fragment) [BGB13586.1]
GH27
  GCM10030006_096830 (fragment) [BGB16482.1]
  GCM10030006_096820 (fragment) [BGB16481.1]
GH29
  GCM10030006_055300 (fragment) [BGB12329.1]
  GCM10030006_063290 [BGB13128.1]
  GCM10030006_055290 (fragment) [BGB12328.1]
GH30
  GCM10030006_066720 [BGB13471.1]
  GCM10030006_086650 (fragment) [BGB15464.1]
  GCM10030006_055070 (fragment) [BGB12306.1]
  GCM10030006_086640 (fragment) [BGB15463.1]
GH30+CBM13
  GCM10030006_055060 (fragment) [BGB12305.1]
GH31
  GCM10030006_094710 [BGB16270.1]
  GCM10030006_110660 [BGB17865.1]
GH32
  GCM10030006_064030 (fragment) [BGB13202.1]
  GCM10030006_064020 (fragment) [BGB13201.1]
GH33
  GCM10030006_069050 (fragment) [BGB13704.1]
  GCM10030006_069060 (fragment) [BGB13705.1]
GH36
  GCM10030006_103630 [BGB17162.1]
GH38
  GCM10030006_090270 (fragment) [BGB15826.1]
  GCM10030006_090290 (fragment) [BGB15828.1]
  GCM10030006_094600 (fragment) [BGB16259.1]
  GCM10030006_094620 (fragment) [BGB16261.1]
GH39
  GCM10030006_111100 (fragment) [BGB17909.1]
  GCM10030006_067030 [BGB13502.1]
GH42
  GCM10030006_102170 (fragment) [BGB17016.1]
  GCM10030006_110640 (fragment) [BGB17863.1]
  GCM10030006_013750 (fragment) [BGB08174.1]
  GCM10030006_110630 (fragment) [BGB17862.1]
  GCM10030006_102160 (fragment) [BGB17015.1]
  GCM10030006_050840 (fragment) [BGB11883.1]
  GCM10030006_050850 (fragment) [BGB11884.1]
  GCM10030006_013760 (fragment) [BGB08175.1]
  GCM10030006_050860 (fragment) [BGB11885.1]
  GCM10030006_013770 (fragment) [BGB08176.1]
GH43
  GCM10030006_091080 [BGB15907.1]
  GCM10030006_087810 (fragment) [BGB15580.1]
  GCM10030006_087820 (fragment) [BGB15581.1]
  GCM10030006_094970 (fragment) [BGB16296.1]
GH43+CBM13
  GCM10030006_003900 [BGB07189.1]
  GCM10030006_076540 [BGB14453.1]
GH43+CBM35
  GCM10030006_101900 [BGB16989.1]
GH43+CBM42
  GCM10030006_100580 (fragment) [BGB16857.1]
  GCM10030006_100450 (fragment) [BGB16844.1]
  GCM10030006_068200 [BGB13619.1]
GH43+CBM6
  GCM10030006_096460 [BGB16445.1]
GH43+CBM91
  GCM10030006_099610 (fragment) [BGB16760.1]
  GCM10030006_087830 (fragment) [BGB15582.1]
GH43+CBMnc
  GCM10030006_094980 (fragment) [BGB16297.1]
GH44
  GCM10030006_070460 (fragment) [BGB13845.1]
  GCM10030006_070450 (fragment) [BGB13844.1]
GH48
  GCM10030006_073060 (fragment) [BGB14105.1]
GH51
  GCM10030006_091440 [BGB15943.1]
GH55
  GCM10030006_101750 (fragment) [BGB16974.1]
  GCM10030006_103880 (fragment) [BGB17187.1]
  GCM10030006_101760 (fragment) [BGB16975.1]
  GCM10030006_101740 (fragment) [BGB16973.1]
GH62
  GCM10030006_095010 (fragment) [BGB16300.1]
  GCM10030006_064160 (fragment) [BGB13215.1]
GH63
  GCM10030006_045340 [BGB11333.1]
GH65
  GCM10030006_018680 (fragment) [BGB08667.1]
GH67
  GCM10030006_102190 (fragment) [BGB17018.1]
  GCM10030006_102180 (fragment) [BGB17017.1]
GH74
  GCM10030006_003250 (fragment) [BGB07124.1]
GH74+CBM2
  GCM10030006_003240 (fragment) [BGB07123.1]
GH78
  GCM10030006_068410 (fragment) [BGB13640.1]
  GCM10030006_097130 [BGB16512.1]
  GCM10030006_068400 (fragment) [BGB13639.1]
  GCM10030006_097100 (fragment) [BGB16509.1]
  GCM10030006_068510 (fragment) [BGB13650.1]
  GCM10030006_068500 (fragment) [BGB13649.1]
GH81
  GCM10030006_099690 (fragment) [BGB16768.1]
GH87
  GCM10030006_077180 [BGB14517.1]
  GCM10030006_042800 [BGB11079.1]
GH88
  GCM10030006_029250 [BGB09724.1]
GH95
  GCM10030006_099820 [BGB16781.1]
  GCM10030006_101210 [BGB16920.1]
  GCM10030006_110650 [BGB17864.1]
GH95+CBM6+CBM32
  GCM10030006_004000 [BGB07199.1]
GH99+CBM92
  GCM10030006_101710 [BGB16970.1]
GH113
  GCM10030006_098040 (fragment) [BGB16603.1]
  GCM10030006_098050 (fragment) [BGB16604.1]
GH114
  GCM10030006_049900 (fragment) [BGB11789.1]
GH121
  GCM10030006_066420 (fragment) [BGB13441.1]
  GCM10030006_066410 (fragment) [BGB13440.1]
  GCM10030006_091060 (fragment) [BGB15905.1]
  GCM10030006_091070 (fragment) [BGB15906.1]
GH127
  GCM10030006_066400 (fragment) [BGB13439.1]
  GCM10030006_066390 (fragment) [BGB13438.1]
GH128
  GCM10030006_043750 (fragment) [BGB11174.1]
  GCM10030006_043740 (fragment) [BGB11173.1]
GH133
  GCM10030006_107920 (fragment) [BGB17591.1]
  GCM10030006_107930 (fragment) [BGB17592.1]
GH141
  GCM10030006_059480 (fragment) [BGB12747.1]
GH141+CBM13
  GCM10030006_096490 (fragment) [BGB16448.1]
GH146
  GCM10030006_091110 (fragment) [BGB15910.1]
  GCM10030006_091120 (fragment) [BGB15911.1]
  GCM10030006_007610 (fragment) [BGB07560.1]
  GCM10030006_007600 (fragment) [BGB07559.1]
  GCM10030006_096440 (fragment) [BGB16443.1]
GH171
  GCM10030006_084900 (fragment) [BGB15289.1]
  GCM10030006_084890 (fragment) [BGB15288.1]
GH176
  GCM10030006_100780 [BGB16877.1]
  GCM10030006_051890 (fragment) [BGB11988.1]
  GCM10030006_009270 (fragment) [BGB07726.1]
  GCM10030006_091800 [BGB15979.1]
  GCM10030006_009260 (fragment) [BGB07725.1]
  GCM10030006_009280 (fragment) [BGB07727.1]
GH184
  GCM10030006_084010 [BGB15200.1]
  GCM10030006_033060 [BGB10105.1]
  GCM10030006_084590 [BGB15258.1]
  GCM10030006_089360 [BGB15735.1]
  GCM10030006_084470 [BGB15246.1]
  GCM10030006_097870 [BGB16586.1]
  GCM10030006_107720 [BGB17571.1]
  GCM10030006_084630 [BGB15262.1]
  GCM10030006_083900 [BGB15189.1]
  GCM10030006_005630 [BGB07362.1]
  GCM10030006_109640 [BGB17763.1]
  GCM10030006_033050 (fragment) [BGB10104.1]
  GCM10030006_084440 [BGB15243.1]
GH195+CBM32+CBM32
  GCM10030006_073820 (fragment) [BGB14181.1]
GHnc
  GCM10030006_107900 (fragment) [BGB17589.1]
  GCM10030006_109960 [BGB17795.1]
  GCM10030006_036960 (fragment) [BGB10495.1]
  GCM10030006_107910 (fragment) [BGB17590.1]
GHnc+CBM5
  GCM10030006_068070 (fragment) [BGB13606.1]
GT1
  GCM10030006_085350 (fragment) [BGB15334.1]
  GCM10030006_099700 [BGB16769.1]
  GCM10030006_009180 (fragment) [BGB07717.1]
  GCM10030006_085360 (fragment) [BGB15335.1]
  GCM10030006_030450 (fragment) [BGB09844.1]
  GCM10030006_090720 (fragment) [BGB15871.1]
  GCM10030006_099950 (fragment) [BGB16794.1]
  GCM10030006_009170 (fragment) [BGB07716.1]
  GCM10030006_030460 (fragment) [BGB09845.1]
  GCM10030006_099720 (fragment) [BGB16771.1]
  GCM10030006_009350 (fragment) [BGB07734.1]
  GCM10030006_099940 (fragment) [BGB16793.1]
  GCM10030006_099840 [BGB16783.1]
  GCM10030006_046860 (fragment) [BGB11485.1]
  GCM10030006_073470 (fragment) [BGB14146.1]
GT2
  GCM10030006_061170 (fragment) [BGB12916.1]
  GCM10030006_093880 [BGB16187.1]
  GCM10030006_008200 [BGB07619.1]
  GCM10030006_017750 (fragment) [BGB08574.1]
  GCM10030006_098070 [BGB16606.1]
  GCM10030006_086470 (fragment) [BGB15446.1]
  GCM10030006_037960 [BGB10595.1]
  GCM10030006_000170 (fragment) [BGB06816.1]
  GCM10030006_018780 (fragment) [BGB08677.1]
  GCM10030006_075440 [BGB14343.1]
  GCM10030006_011150 (fragment) [BGB07914.1]
  GCM10030006_093770 (fragment) [BGB16176.1]
  GCM10030006_075560 [BGB14355.1]
  GCM10030006_015550 [BGB08354.1]
  GCM10030006_093830 [BGB16182.1]
  GCM10030006_106940 (fragment) [BGB17493.1]
  GCM10030006_075510 [BGB14350.1]
  GCM10030006_010920 (fragment) [BGB07891.1]
  GCM10030006_002980 [BGB07097.1]
  GCM10030006_020870 (fragment) [BGB08886.1]
  GCM10030006_098900 [BGB16689.1]
  GCM10030006_029730 [BGB09772.1]
  GCM10030006_011140 (fragment) [BGB07913.1]
  GCM10030006_020880 (fragment) [BGB08887.1]
  GCM10030006_018830 (fragment) [BGB08682.1]
  GCM10030006_071020 [BGB13901.1]
  GCM10030006_030200 [BGB09819.1]
GT4
  GCM10030006_036020 (fragment) [BGB10401.1]
  GCM10030006_075570 (fragment) [BGB14356.1]
  GCM10030006_080870 (fragment) [BGB14886.1]
  GCM10030006_071050 [BGB13904.1]
  GCM10030006_064760 (fragment) [BGB13275.1]
  GCM10030006_007070 [BGB07506.1]
  GCM10030006_088660 (fragment) [BGB15665.1]
  GCM10030006_036010 (fragment) [BGB10400.1]
  GCM10030006_012490 [BGB08048.1]
  GCM10030006_041800 (fragment) [BGB10979.1]
  GCM10030006_041670 [BGB10966.1]
  GCM10030006_071440 [BGB13943.1]
  GCM10030006_090210 [BGB15820.1]
  GCM10030006_001000 (fragment) [BGB06899.1]
  GCM10030006_106900 (fragment) [BGB17489.1]
  GCM10030006_088670 (fragment) [BGB15666.1]
  GCM10030006_106300 (fragment) [BGB17429.1]
  GCM10030006_106890 (fragment) [BGB17488.1]
  GCM10030006_076100 [BGB14409.1]
  GCM10030006_029990 (fragment) [BGB09798.1]
  GCM10030006_080830 (fragment) [BGB14882.1]
  GCM10030006_089970 (fragment) [BGB15796.1]
  GCM10030006_042440 (fragment) [BGB11043.1]
  GCM10030006_089980 (fragment) [BGB15797.1]
  GCM10030006_071230 (fragment) [BGB13922.1]
  GCM10030006_070910 (fragment) [BGB13890.1]
  GCM10030006_080840 (fragment) [BGB14883.1]
  GCM10030006_041660 (fragment) [BGB10965.1]
  GCM10030006_070880 (fragment) [BGB13887.1]
  GCM10030006_107940 (fragment) [BGB17593.1]
  GCM10030006_041810 (fragment) [BGB10980.1]
  GCM10030006_106910 (fragment) [BGB17490.1]
  GCM10030006_071550 (fragment) [BGB13954.1]
  GCM10030006_071000 [BGB13899.1]
  GCM10030006_111250 (fragment) [BGB17924.1]
  GCM10030006_025700 [BGB09369.1]
  GCM10030006_071560 (fragment) [BGB13955.1]
  GCM10030006_071480 (fragment) [BGB13947.1]
  GCM10030006_015590 (fragment) [BGB08358.1]
  GCM10030006_071010 [BGB13900.1]
  GCM10030006_106310 (fragment) [BGB17430.1]
GT9
  GCM10030006_019720 [BGB08771.1]
GT20
  GCM10030006_008490 (fragment) [BGB07648.1]
  GCM10030006_008480 (fragment) [BGB07647.1]
  GCM10030006_000830 (fragment) [BGB06882.1]
GT26
  GCM10030006_029260 [BGB09725.1]
GT27
  GCM10030006_006390 [BGB07438.1]
GT28
  GCM10030006_112250 (fragment) [BGB18024.1]
  GCM10030006_090700 (fragment) [BGB15869.1]
  GCM10030006_090710 (fragment) [BGB15870.1]
  GCM10030006_112260 (fragment) [BGB18025.1]
GT39
  GCM10030006_037980 [BGB10597.1]
GT51
  GCM10030006_009470 (fragment) [BGB07746.1]
  GCM10030006_061980 [BGB12997.1]
  GCM10030006_008590 [BGB07658.1]
  GCM10030006_027510 (fragment) [BGB09550.1]
  GCM10030006_011730 (fragment) [BGB07972.1]
  GCM10030006_027520 (fragment) [BGB09551.1]
GT51+GT51
  GCM10030006_032380 [BGB10037.1]
GT55
  GCM10030006_049030 (MpgS) [BGB11702.1]
GT81
  GCM10030006_088650 [BGB15664.1]
  GCM10030006_111270 (fragment) [BGB17926.1]
  GCM10030006_111260 (fragment) [BGB17925.1]
GT85
  GCM10030006_081240 (fragment) [BGB14923.1]
GT87
  GCM10030006_084000 [BGB15199.1]
  GCM10030006_051950 (fragment) [BGB11994.1]
  GCM10030006_051960 (fragment) [BGB11995.1]
  GCM10030006_046060 (fragment) [BGB11405.1]
  GCM10030006_027220 (fragment) [BGB09521.1]
  GCM10030006_027200 (fragment) [BGB09519.1]
  GCM10030006_027210 (fragment) [BGB09520.1]
  GCM10030006_046070 (fragment) [BGB11406.1]
  GCM10030006_003800 [BGB07179.1]
  GCM10030006_069070 (fragment) [BGB13706.1]
GT119
  GCM10030006_029320 (fragment) [BGB09731.1]
  GCM10030006_112270 [BGB18026.1]
  GCM10030006_029330 (fragment) [BGB09732.1]
GTnc
  GCM10030006_080780 (fragment) [BGB14877.1]
  GCM10030006_080790 (fragment) [BGB14878.1]
  GCM10030006_011130 [BGB07912.1]
  GCM10030006_071040 [BGB13903.1]
PL1
  GCM10030006_108990 (fragment) [BGB17698.1]
  GCM10030006_017490 [BGB08548.1]
  GCM10030006_034320 [BGB10231.1]
  GCM10030006_100660 [BGB16865.1]
  GCM10030006_025480 (fragment) [BGB09347.1]
  GCM10030006_047250 [BGB11524.1]
PL4
  GCM10030006_097910 [BGB16590.1]
PL8
  GCM10030006_068340 (fragment) [BGB13633.1]
  GCM10030006_068330 (fragment) [BGB13632.1]
PL9
  GCM10030006_100850 [BGB16884.1]
PL11
  GCM10030006_103250 (fragment) [BGB17124.1]
  GCM10030006_077040 (fragment) [BGB14503.1]
PL11+CBM5
  GCM10030006_103240 (fragment) [BGB17123.1]
PL12
  GCM10030006_060630 (fragment) [BGB12862.1]
PL31
  GCM10030006_067110 (fragment) [BGB13510.1]
PL42
  GCM10030006_081980 [BGB14997.1]
CE1
  GCM10030006_077250 [BGB14524.1]
  GCM10030006_008950 (fragment) [BGB07694.1]
CE1+CBM2
  GCM10030006_097000 [BGB16499.1]
CE2
  GCM10030006_066660 (fragment) [BGB13465.1]
CE3
  GCM10030006_088560 (fragment) [BGB15655.1]
CE3+CBM2
  GCM10030006_088570 (fragment) [BGB15656.1]
  GCM10030006_082040 [BGB15003.1]
CE4
  GCM10030006_008180 [BGB07617.1]
  GCM10030006_104480 [BGB17247.1]
  GCM10030006_037970 (fragment) [BGB10596.1]
  GCM10030006_101360 [BGB16935.1]
  GCM10030006_093810 [BGB16180.1]
  GCM10030006_035360 (fragment) [BGB10335.1]
  GCM10030006_024910 (fragment) [BGB09290.1]
CE7
  GCM10030006_007170 (fragment) [BGB07516.1]
  GCM10030006_007180 (fragment) [BGB07517.1]
CE9
  GCM10030006_034610 (fragment) [BGB10260.1]
  GCM10030006_034600 (fragment) [BGB10259.1]
CE14
  GCM10030006_040810 [BGB10880.1]
CE15
  GCM10030006_097890 (fragment) [BGB16588.1]
  GCM10030006_100550 [BGB16854.1]
AA10
  GCM10030006_053330 (fragment) [BGB12132.1]
  GCM10030006_046850 [BGB11484.1]
  GCM10030006_075780 [BGB14377.1]
  GCM10030006_016710 [BGB08470.1]
  GCM10030006_097330 [BGB16532.1]
AA10+CBM2
  GCM10030006_108610 [BGB17660.1]
  GCM10030006_090920 [BGB15891.1]
CBM2
  GCM10030006_050790 [BGB11878.1]
  GCM10030006_044700 (fragment) [BGB11269.1]
  GCM10030006_055050 [BGB12304.1]
  GCM10030006_054860 [BGB12285.1]
  GCM10030006_097220 [BGB16521.1]
  GCM10030006_076860 [BGB14485.1]
  GCM10030006_088130 (fragment) [BGB15612.1]
  GCM10030006_024390 [BGB09238.1]
  GCM10030006_008940 [BGB07693.1]
  GCM10030006_045390 (fragment) [BGB11338.1]
  GCM10030006_003170 [BGB07116.1]
  GCM10030006_006330 [BGB07432.1]
  GCM10030006_000660 [BGB06865.1]
  GCM10030006_042680 (fragment) [BGB11067.1]
  GCM10030006_107120 [BGB17511.1]
  GCM10030006_017290 (fragment) [BGB08528.1]
  GCM10030006_094420 [BGB16241.1]
  GCM10030006_101370 [BGB16936.1]
  GCM10030006_104490 [BGB17248.1]
  GCM10030006_100560 [BGB16855.1]
  GCM10030006_083400 [BGB15139.1]
  GCM10030006_106540 [BGB17453.1]
  GCM10030006_043520 [BGB11151.1]
  GCM10030006_084910 [BGB15290.1]
CBM2+GH18
  GCM10030006_075870 (fragment) [BGB14386.1]
  GCM10030006_043220 (fragment) [BGB11121.1]
CBM2+GH48
  GCM10030006_073050 (fragment) [BGB14104.1]
CBM2+GH5
  GCM10030006_044370 (fragment) [BGB11236.1]
CBM2+GH5+CBM46
  GCM10030006_066520 [BGB13451.1]
CBM2+GH6
  GCM10030006_010320 (fragment) [BGB07831.1]
CBM2+PL11
  GCM10030006_110600 [BGB17859.1]
CBM2+PL31
  GCM10030006_067100 (fragment) [BGB13509.1]
CBM3
  GCM10030006_070470 [BGB13846.1]
CBM4+CBM4+GH9
  GCM10030006_107610 (fragment) [BGB17560.1]
CBM4+GH9
  GCM10030006_017420 (fragment) [BGB08541.1]
CBM5
  GCM10030006_004050 [BGB07204.1]
CBM5+CBM12+GH19
  GCM10030006_099680 [BGB16767.1]
CBM6
  GCM10030006_072020 [BGB14001.1]
  GCM10030006_015490 (fragment) [BGB08348.1]
  GCM10030006_067980 [BGB13597.1]
  GCM10030006_110790 [BGB17878.1]
CBM6+CBM13
  GCM10030006_061000 [BGB12899.1]
  GCM10030006_004300 [BGB07229.1]
  GCM10030006_101670 [BGB16966.1]
CBM6+CBM32+CBM32
  GCM10030006_040910 (fragment) [BGB10890.1]
CBM6+CBM92
  GCM10030006_101700 (fragment) [BGB16969.1]
CBM13
  GCM10030006_095000 [BGB16299.1]
  GCM10030006_113220 [BGB18121.1]
  GCM10030006_000540 [BGB06853.1]
  GCM10030006_096840 (fragment) [BGB16483.1]
  GCM10030006_064150 [BGB13214.1]
  GCM10030006_112540 (fragment) [BGB18053.1]
  GCM10030006_092660 [BGB16065.1]
  GCM10030006_112800 [BGB18079.1]
  GCM10030006_082140 [BGB15013.1]
  GCM10030006_000090 [BGB06808.1]
  GCM10030006_100670 (fragment) [BGB16866.1]
  GCM10030006_096470 [BGB16446.1]
CBM13+GH43
  GCM10030006_068180 [BGB13617.1]
  GCM10030006_068190 [BGB13618.1]
CBM13+PL3
  GCM10030006_100840 (fragment) [BGB16883.1]
CBM22+CBM22+GH10
  GCM10030006_048650 (fragment) [BGB11664.1]
CBM32
  GCM10030006_069810 [BGB13780.1]
  GCM10030006_109280 [BGB17727.1]
  GCM10030006_101690 [BGB16968.1]
  GCM10030006_066080 (fragment) [BGB13407.1]
  GCM10030006_005910 [BGB07390.1]
  GCM10030006_100870 (fragment) [BGB16886.1]
CBM32+CBM32
  GCM10030006_099640 [BGB16763.1]
  GCM10030006_077170 (fragment) [BGB14516.1]
CBM32+GH16
  GCM10030006_077320 [BGB14531.1]
CBM32+GH20+CBM32
  GCM10030006_094530 [BGB16252.1]
CBM32+GH55
  GCM10030006_103870 (fragment) [BGB17186.1]
CBM32+GH87
  GCM10030006_069790 (fragment) [BGB13778.1]
CBM35
  GCM10030006_086750 [BGB15474.1]
CBM42
  GCM10030006_099630 [BGB16762.1]
CBM48+GH13
  GCM10030006_071210 (fragment) [BGB13920.1]
CBM50
  GCM10030006_024650 [BGB09264.1]
  GCM10030006_053130 [BGB12112.1]
CBM51
  GCM10030006_019540 [BGB08753.1]
CBM61+GH53+CBM61+GH53
  GCM10030006_050830 [BGB11882.1]
CBM63
  GCM10030006_045860 [BGB11385.1]
CBM66
  GCM10030006_020200 [BGB08819.1]
  GCM10030006_060640 [BGB12863.1]
CBM66+PL1
  GCM10030006_109010 [BGB17700.1]
  GCM10030006_034360 (fragment) [BGB10235.1]
  GCM10030006_034330 [BGB10232.1]
CBM66+PL1+PL1
  GCM10030006_034340 [BGB10233.1]
CBM67+GH78
  GCM10030006_068390 [BGB13638.1]
CBM91+CBM91
  GCM10030006_015500 [BGB08349.1]
CBM92
  GCM10030006_101660 (fragment) [BGB16965.1]
CBM96
  GCM10030006_080680 [BGB14867.1]
CBMnc
  GCM10030006_096430 [BGB16442.1]